Brevinema_sp__NWS_MAG_00002__testmultiplegenomes_RAST_fbamodel_SEED_model (TheMEMOLab/SalmonMicrobialGenomeAtlas_SMGA): Vitamin B6 metabolism
Organism: Brevinema sp.
3 reactions and 2 genes.
The model file names no subsystems; reactions are grouped by the subsystem or pathway that their identifiers have in BiGG, VMH, KEGG or MetaCyc, so a group may be only a fragment of its pathway.

reaction | equation | compartment | EC | gene rule | PMID
rxn04070_c0: pyridoxine 5'-phosphate synthase | 1-deoxy-D-xylulose5-phosphate + 3-Amino-2-oxopropyl phosphate → 2 H2O + Phosphate + H+ + Pyridoxine phosphate | cytosol_0 | 2.6.99.2 | Brevinema_sp._NWS_MAG_00002__testmultiplegenomes.RAST.CDS.1237 | -
rxn03951_c0: NAD-dependent threonine 4-phosphate dehydrogenase | NAD + 4-(Phosphonooxy)-threonine ⇌ NADH + H+ + 2-Amino-3-oxo-4-phosphonooxybutyrate | cytosol_0 | 1.1.1.262 | Brevinema_sp._NWS_MAG_00002__testmultiplegenomes.RAST.CDS.783 | -
rxn00124_c0: ATP:pyridoxal 5'-phosphotransferase | Pyridoxal + ATP → H+ + ADP + Pyridoxal phosphate | cytosol_0 | 2.7.1.35 | unknown gene | -

Genes: Brevinema_sp._NWS_MAG_00002__testmultiplegenomes.RAST.CDS.1237, Brevinema_sp._NWS_MAG_00002__testmultiplegenomes.RAST.CDS.783